A KEGG organism pathway
Organism: Methylovorus glucosotrophus (Prokaryotes > Bacteria > Betaproteobacteria > Methylovorus)
Genes are placed on KEGG's reference pathway by orthology. The organism may not use every step.

## Genes
Msip34_1817: DNA mismatch repair protein MutS [K03555]
Msip34_1288: DNA mismatch repair protein MutL [K03572]
Msip34_0393: UvrD/REP helicase [K03657; EC 5.6.2.4]
Msip34_0936: exodeoxyribonuclease VII, large subunit [K03601; EC 3.1.11.6]
Msip34_0598: exodeoxyribonuclease VII, small subunit [K03602; EC 3.1.11.6]
Msip34_0668: single-stranded-DNA-specific exonuclease RecJ [K07462; EC 3.1.-.-]
Msip34_2485: single-strand binding protein [K03111]
Msip34_1749: DNA polymerase III, alpha subunit [K02337; EC 2.7.7.7]
Msip34_0002: DNA polymerase III, beta subunit [K02338; EC 2.7.7.7]
Msip34_1675: DNA polymerase III, subunits gamma and tau [K02343; EC 2.7.7.7]
Msip34_0572: DNA polymerase III, delta subunit [K02340; EC 2.7.7.7]
Msip34_1380: DNA polymerase III, delta prime subunit [K02341; EC 2.7.7.7]
Msip34_1448: DNA polymerase III, epsilon subunit [K02342; EC 2.7.7.7]
Msip34_2797: DNA polymerase III, epsilon subunit [K02342; EC 2.7.7.7]
Msip34_0240: DNA polymerase III chi subunit HolC [K02339; EC 2.7.7.7]
Msip34_1318: DNA ligase, NAD-dependent [K01972; EC 6.5.1.2]

Name of this pathway: Mismatch repair - Methylovorus glucosotrophus
KEGG pathway mei03430
Class: Genetic Information Processing > Replication and repair
